Cell cycle organisation > DNA replication > elongation > DNA-tracking platform > PCNA sliding clamp loader complex > component RFC2
Prasinoderma coloniale, MapMan bin assignment (PLAZA 5.0)

Identifier: 13.2.3.4.2.2
Parent bin: Cell cycle organisation > DNA replication > elongation > DNA-tracking platform > PCNA sliding clamp loader complex

Genes assigned to this bin (1):
- PRCOL_00002254
